Geranylgeranyldiphosphate biosynthesis II (plastidic)

Organism: Hordeum vulgare
Source: Plant Reactome R-HVU-1119545; GO: geranylgeranyl diphosphate biosynthetic process (GO:0033386)

Inferred computationally, by protein orthology, from the curated rice pathway; names of forms and residue numbers follow that pathway's proteins.

Part of: Secondary metabolism

Steps:

Step 1. 3-phosphoshikimate 1-carboxyvinyltransferase
IPPP + FAPP => geranylgeranyl diphosphate + PPi
Takes place in: plastid stroma
Enzyme or catalyst: 3-phosphoshikimate 1-carboxyvinyltransferase, geranylgeranyl diphosphate synthase activity (EC 2.5.1.29)
Where:
  IPPP = isopentenyl diphosphate(3-)
  FAPP = 2-trans,6-trans-farnesyl diphosphate(3-)
  geranylgeranyl diphosphate = 2-trans,6-trans,10-trans-geranylgeranyl diphosphate
  3-phosphoshikimate 1-carboxyvinyltransferase = any of LOC123399885, LOC123444351

Participating genes (2): LOC123399885, LOC123444351